Cytoskeleton organisation > actin and tubulin folding > post-CCT Tubulin folding pathway
Gossypium hirsutum, MapMan bin assignment (PLAZA 5.0)

Identifier: 20.3.3
Parent bin: Cytoskeleton organisation > actin and tubulin folding
Child terms with annotated genes: Cytoskeleton organisation > actin and tubulin folding > post-CCT Tubulin folding pathway > TFC tubulin folding cofactors (12); Cytoskeleton organisation > actin and tubulin folding > post-CCT Tubulin folding pathway > tubulin folding cofactor (ARL2) (9)

Cytoskeleton organisation > actin and tubulin folding > post-CCT Tubulin folding pathway > TFC tubulin folding cofactors (12):
Gohir.A04G045800, Gohir.A04G092832, Gohir.A11G202400, Gohir.A11G302200, Gohir.A13G100300, Gohir.A13G116000, Gohir.D04G132100, Gohir.D05G336900, Gohir.D11G220800, Gohir.D11G317800, Gohir.D13G103900, Gohir.D13G119200

Cytoskeleton organisation > actin and tubulin folding > post-CCT Tubulin folding pathway > tubulin folding cofactor (ARL2) (9):
- Gohir.A04G080200
- Gohir.A11G184201
- Gohir.A08G117650
- Gohir.A02G014800
- Gohir.A08G134200
- Gohir.A06G179900
- Gohir.A02G165900
- Gohir.D11G190700
- Gohir.D03G014100
